Organism: Oryza sativa Kitaake
Source: MapMan bin assignment (PLAZA 5.0)

Genes assigned to this bin (3):
- OsKitaake02g243200
- OsKitaake02g362400
- OsKitaake06g061600

MapMan bin: RNA processing > pre-mRNA splicing > spliceosome-associated non-snRNP factor activities > splicing factor (RSZ21/22)
Identifier: 16.2.6.4
Parent bin: RNA processing > pre-mRNA splicing > spliceosome-associated non-snRNP factor activities
